A KEGG organism pathway
Organism: Ligilactobacillus animalis (Prokaryotes > Bacteria > Bacilli > Ligilactobacillus)
Projected from a reference pathway through KEGG orthologs, so not all of it need apply to this organism.
Only part of this genome's gene assignments is listed here.

Reactions:
- Malonyl-[acp] methyl ester => 3-Ketoglutaryl-[acp] methyl ester. Malonyl-[acp] methyl ester + Malonyl-[acyl-carrier protein] <=> 3-Ketoglutaryl-[acp] methyl ester + CO2 + Acyl-carrier protein (R10115, EC 2.3.1.179). Catalysed by 3-oxoacyl-[acyl-carrier-protein] synthase II: fabF (FAX13_03195).
- Enoylglutaryl-[acp] methyl ester => Glutaryl-[acp] methyl ester. Enoylglutaryl-[acp] methyl ester + NADPH + H+ <=> Glutaryl-[acp] methyl ester + NADP+ (R10118, EC 1.3.1.10). Catalysed by enoyl-[acyl-carrier protein] reductase I: fabI (FAX13_03225).
- Glutaryl-[acp] methyl ester => 3-Ketopimeloyl-[acp] methyl ester. Glutaryl-[acp] methyl ester + Malonyl-[acyl-carrier protein] <=> 3-Ketopimeloyl-[acp] methyl ester + CO2 + Acyl-carrier protein (R10119, EC 2.3.1.179). Catalysed by 3-oxoacyl-[acyl-carrier-protein] synthase II: fabF.
- Enoylpimeloyl-[acp] methyl ester => Pimeloyl-[acyl-carrier protein] methyl ester. Enoylpimeloyl-[acp] methyl ester + NADPH + H+ <=> Pimeloyl-[acyl-carrier protein] methyl ester + NADP+ (R10122, EC 1.3.1.10). Catalysed by enoyl-[acyl-carrier protein] reductase I: fabI.

The pathway described above: Biotin metabolism - Ligilactobacillus animalis
KEGG pathway lani00780
Class: Metabolism > Metabolism of cofactors and vitamins

Biotin (vitamin H or vitamin B7) is the essential cofactor of biotin-dependent carboxylases, such as pyruvate carboxylase and acetyl-CoA carboxylase. Mammals cannot synthesize biotin, while in bacteria, fungi, and plants it is synthesized from pimelate thioester through different pathways. In E. coli and many organisms, pimelate thioester is derived from malonyl-ACP. The pathway starts with the methylation to malonyl-ACP methyl ester, followed by the fatty acid chain elongation cycle to form pimeloyl-ACP methyl ester, which is then demethylated to form pimeloyl-ACP. Pimeloyl-ACP is converted to biotin through the final four steps in the biotin bicyclic ring assembly, which are conserved among biotin-producing organisms. In B. subtilis, biotin is derived from pimeloyl-ACP formed by oxidative cleavage of long-chain acyl-ACPs. Some bacteria synthesize biotin from pimeloyl-CoA derived from pimelate. Biotin is covalently attached to biotin-dependent carboxylase by biotin protein ligase, also known as holocarboxylase synthase in mammals, to form an active holocarboxylase. After degradation of the biotinylated carboxylase into biocytin, it is further degraded by biotinidase to release free biotin, which is recycled in holocarboxylase synthesis. Biotin is catabolized by beta-oxidation of the valeric acid side chain or oxidation of sulfur in the heterocyclic ring.
